Organism: Rattus norvegicus (translated from human by orthology)
Evidence: text mining, prediction, high-throughput screens or automatic expansion of pathway diagrams; not curated as such by hand

Text-mined or predicted regulation:
- Transcription factors without a cited paper, each regulates transcription of [this gene product]: A6K2T4, Zfp644 [ReMap, DoRothEA confidence D]; Atf4 [HOCOMOCO, JASPAR, ReMap, DoRothEA confidence C]; Egr1 [PAZAR, DoRothEA confidence D]; Hnf4a [HOCOMOCO, JASPAR, PAZAR, DoRothEA confidence C]

Target: A6KNN1
Identifier: A6KNN1